# RNA biosynthesis > organelle machinery > RNA polymerase activities > plastid-encoded RNA polymerase (PEP) complex > essential co-factor components > component PAP5/TAC12

Organism: Davidia involucrata
Source: MapMan bin assignment (PLAZA 5.0)

Genes assigned to this bin (2):
- Dinv21517
- Dinv32210

Identifier: 15.6.1.2.2.5
Parent bin: RNA biosynthesis > organelle machinery > RNA polymerase activities > plastid-encoded RNA polymerase (PEP) complex > essential co-factor components
